Glycerophospholipid metabolism in Rubrivivax rivuli

Class: Membrane lipid metabolism. Proteins placed by automatic annotation (unreviewed entries).

Member: glycerol-3-phosphate dehydrogenase [NAD(P)(+)] (EC 1.1.1.94); glycerol-3-phosphate dehydrogenase (NAD(+)) (EC 1.1.1.8). Genes: gpsA (EOE66_08235, A0A437RMA4)
  sn-glycerol 3-phosphate + NAD(+) = dihydroxyacetone phosphate + NADH + H(+) [RHEA:11092]
  sn-glycerol 3-phosphate + NADP(+) = dihydroxyacetone phosphate + NADPH + H(+) [RHEA:11096]
